Pathway: Pyruvate metabolism - Thermochaetoides thermophila
KEGG pathway cthr00620
Organism: Thermochaetoides thermophila (Eukaryotes > Fungi > Ascomycetes > Sordariomycetes)
Genes are placed on KEGG's reference pathway by orthology. The organism may not use every step.
Class: Metabolism > Carbohydrate metabolism

[Pyruvate oxidation, pyruvate => acetyl-CoA (module M00307, complete in this genome)]
1. Pyruvate + Thiamin diphosphate => 2-(alpha-Hydroxyethyl)thiamine diphosphate. Pyruvate + Thiamin diphosphate <=> 2-(alpha-Hydroxyethyl)thiamine diphosphate + CO2 (R00014, EC 1.2.4.1). Catalysed by pyruvate dehydrogenase E1 component subunit alpha: CTHT_0069820; pyruvate dehydrogenase E1 component subunit beta: CTHT_0006350.
2. 2-(alpha-Hydroxyethyl)thiamine diphosphate + Enzyme N6-(lipoyl)lysine <=> [Dihydrolipoyllysine-residue acetyltransferase] S-acetyldihydrolipoyllysine + Thiamin diphosphate (R03270, EC 1.2.4.1). Catalysed by pyruvate dehydrogenase E1 component subunit alpha: CTHT_0069820; pyruvate dehydrogenase E1 component subunit beta: CTHT_0006350.
3. [Dihydrolipoyllysine-residue acetyltransferase] S-acetyldihydrolipoyllysine <=> Acetyl-CoA + Enzyme N6-(dihydrolipoyl)lysine. Acetyl-CoA + Enzyme N6-(dihydrolipoyl)lysine <=> CoA + [Dihydrolipoyllysine-residue acetyltransferase] S-acetyldihydrolipoyllysine (R02569, EC 2.3.1.12). Catalysed by pyruvate dehydrogenase E2 component (dihydrolipoyllysine-residue acetyltransferase): CTHT_0032020.
Alternative to steps 1-3: Pyruvate => Acetyl-CoA. Pyruvate + CoA + NAD+ <=> Acetyl-CoA + CO2 + NADH + H+ (R00209, EC 1.2.1.104). Catalysed by pyruvate dehydrogenase E1 component subunit alpha: CTHT_0069820; pyruvate dehydrogenase E1 component subunit beta: CTHT_0006350; dihydrolipoyl dehydrogenase: CTHT_0048590; pyruvate dehydrogenase E2 component (dihydrolipoyllysine-residue acetyltransferase): CTHT_0032020.
4. Enzyme N6-(dihydrolipoyl)lysine <=> Enzyme N6-(lipoyl)lysine. Enzyme N6-(dihydrolipoyl)lysine + NAD+ <=> Enzyme N6-(lipoyl)lysine + NADH + H+ (R07618, EC 1.8.1.4). Catalysed by dihydrolipoyl dehydrogenase: CTHT_0048590.

[Further reactions]
(S)-Malate <=> Pyruvate + CO2. (S)-Malate + NADP+ <=> Pyruvate + CO2 + NADPH + H+ (R00216, EC 1.1.1.40). Catalysed by malate dehydrogenase (oxaloacetate-decarboxylating)(NADP+): CTHT_0062150.
Acetyl phosphate <=> Acetate. ATP + Acetate <=> ADP + Acetyl phosphate (R00315, EC 2.7.2.1). Catalysed by acetate kinase: CTHT_0010030.
Oxaloacetate <=> (S)-Malate. (S)-Malate + NAD+ <=> Oxaloacetate + NADH + H+ (R00342, EC 1.1.1.37). Catalysed by malate dehydrogenase: CTHT_0032190, CTHT_0070260.
Pyruvate <=> Phosphoenolpyruvate. ATP + Pyruvate + H2O <=> AMP + Phosphoenolpyruvate + Orthophosphate (R00199, EC 2.7.9.2). Catalysed by pyruvate, water dikinase: CTHT_0010420.
Phosphoenolpyruvate => Pyruvate. ATP + Pyruvate <=> ADP + Phosphoenolpyruvate (R00200, EC 2.7.1.40). Catalysed by pyruvate kinase: CTHT_0017880.
Acetate <=> Acetyl adenylate. ATP + Acetate <=> Diphosphate + Acetyl adenylate (R00316, EC 6.2.1.1). Catalysed by acetyl-CoA synthetase: CTHT_0004420.
Acetyl adenylate <=> Acetyl-CoA. Acetyl adenylate + CoA <=> AMP + Acetyl-CoA (R00236, EC 6.2.1.1). Catalysed by acetyl-CoA synthetase: CTHT_0004420.
Acetyl-CoA => Acetoacetyl-CoA. 2 Acetyl-CoA <=> CoA + Acetoacetyl-CoA (R00238, EC 2.3.1.9). Catalysed by acetyl-CoA C-acetyltransferase: CTHT_0034340, CTHT_0054890.
Acetyl-CoA => (R)-2-Hydroxybutane-1,2,4-tricarboxylate. Acetyl-CoA + H2O + 2-Oxoglutarate <=> (R)-2-Hydroxybutane-1,2,4-tricarboxylate + CoA (R00271, EC 2.3.3.14). Catalysed by homocitrate synthase: CTHT_0044760.
Acetyl-CoA => (S)-Malate. (S)-Malate + CoA <=> Acetyl-CoA + H2O + Glyoxylate (R00472, EC 2.3.3.9). Catalysed by malate synthase: CTHT_0012510.
Pyruvate => Oxaloacetate. ATP + Pyruvate + HCO3- <=> ADP + Orthophosphate + Oxaloacetate (R00344, EC 6.4.1.1). Catalysed by pyruvate carboxylase: CTHT_0073000.
Acetyl-CoA => Malonyl-CoA. ATP + Acetyl-CoA + HCO3- <=> ADP + Orthophosphate + Malonyl-CoA (R00742, EC 6.4.1.2). Catalysed by acetyl-CoA carboxylase / biotin carboxylase 1: CTHT_0021690.
Acetyl-CoA => alpha-Isopropylmalate. alpha-Isopropylmalate + CoA <=> Acetyl-CoA + 3-Methyl-2-oxobutanoic acid + H2O (R01213, EC 2.3.3.13). Catalysed by 2-isopropylmalate synthase: CTHT_0012270.
(R)-Lactate => Pyruvate. (R)-Lactate + 2 Ferricytochrome c <=> Pyruvate + 2 Ferrocytochrome c + 2 H+ (R00197, EC 1.1.2.4). Catalysed by D-lactate dehydrogenase (cytochrome): CTHT_0020690, CTHT_0012930, CTHT_0073400.
Pyruvate => (R)-Lactate. Pyruvate + (R)-2-Hydroxyglutarate <=> (R)-Lactate + 2-Oxoglutarate (R11593, EC 1.1.99.40). Catalysed by (R)-2-hydroxyglutarate---pyruvate transhydrogenase: CTHT_0069840.
Oxaloacetate <=> Phosphoenolpyruvate. ATP + Oxaloacetate <=> ADP + Phosphoenolpyruvate + CO2 (R00341, EC 4.1.1.49). Catalysed by phosphoenolpyruvate carboxykinase (ATP): CTHT_0044390.
Phosphoenolpyruvate => Pyruvate. Nucleoside triphosphate + Pyruvate <=> NDP + Phosphoenolpyruvate (R02320, EC 2.7.1.40). Catalysed by pyruvate kinase: CTHT_0017880.
(S)-Malate <=> Fumarate. (S)-Malate <=> Fumarate + H2O (R01082, EC 4.2.1.2). Catalysed by fumarate hydratase, class II: CTHT_0012530.
(S)-Lactate => Pyruvate. (S)-Lactate + 2 Ferricytochrome c <=> Pyruvate + 2 Ferrocytochrome c + 2 H+ (R00196, EC 1.1.2.3). Catalysed by L-lactate dehydrogenase (cytochrome): CTHT_0032370.
(S)-Lactate <=> Pyruvate. (S)-Lactate + NAD+ <=> Pyruvate + NADH + H+ (R00703, EC 1.1.1.27). Catalysed by L-lactate dehydrogenase: CTHT_0055530.
Ethanol <=> Acetaldehyde. Ethanol + NADP+ <=> Acetaldehyde + NADPH + H+ (R00746, EC 1.1.1.2). Catalysed by alcohol dehydrogenase (NADP+): CTHT_0021230, CTHT_0000590.
Acetaldehyde <=> Acetate. Acetaldehyde + NAD+ + H2O <=> Acetate + NADH + H+ (R00710, EC 1.2.1.3). Catalysed by aldehyde dehydrogenase (NAD+): CTHT_0006570, CTHT_0024230.
Ethanol <=> Acetaldehyde. Ethanol + NAD+ <=> Acetaldehyde + NADH + H+ (R00754, EC 1.1.1.1). Catalysed by S-(hydroxymethyl)glutathione dehydrogenase / alcohol dehydrogenase: CTHT_0052630; alcohol dehydrogenase, propanol-preferring: CTHT_0004620.
(R)-S-Lactoylglutathione => (R)-Lactate. (R)-S-Lactoylglutathione + H2O <=> Glutathione + (R)-Lactate (R01736, EC 3.1.2.6). Catalysed by hydroxyacylglutathione hydrolase: CTHT_0066070.
(R)-S-Lactoylglutathione <=> Methylglyoxal. (R)-S-Lactoylglutathione <=> Glutathione + Methylglyoxal (R02530, EC 4.4.1.5). Catalysed by lactoylglutathione lyase: CTHT_0043200.

[Modules complete in this genome]
Pyruvate oxidation, pyruvate => acetyl-CoA (M00307)
